Pathway: D-Amino acid metabolism - Parageobacillus sp. KH3-4
KEGG pathway parg00470
Organism: Parageobacillus sp. KH3-4 (Prokaryotes > Bacteria > Bacilli > Parageobacillus)
Genes are placed on KEGG's reference pathway by orthology. The organism may not use every step.
Class: Metabolism > Metabolism of other amino acids

Reactions
* D-Ornithine <=> 5-Amino-2-oxopentanoic acid. D-Ornithine + 2-Oxo acid <=> 5-Amino-2-oxopentanoic acid + D-Amino acid (R02459, EC 2.6.1.21). Catalysed by D-alanine transaminase: PspKH34_30660.
* D-Arginine <=> 5-Guanidino-2-oxopentanoate. D-Arginine + 2-Oxo acid <=> 5-Guanidino-2-oxopentanoate + D-Amino acid (R02924, EC 2.6.1.21). Catalysed by D-alanine transaminase: PspKH34_30660.
* L-Alanine <=> D-Alanine (R00401, EC 5.1.1.1). Catalysed by alanine racemase: alr (PspKH34_35920).
* D-Alanine <=> Pyruvate. D-Alanine + 2-Oxoglutarate <=> Pyruvate + D-Glutamate (R01148, EC 2.6.1.21). Catalysed by D-alanine transaminase: PspKH34_30660.
* D-Alanine => D-Alanyl-D-alanine. ATP + 2 D-Alanine <=> ADP + Orthophosphate + D-Alanyl-D-alanine (R01150, EC 6.3.2.4). Catalysed by D-alanine-D-alanine ligase: ddlB (PspKH34_35990).
* D-Alanine <=> Pyruvate. D-Amino acid + Pyruvate <=> 2-Oxo acid + D-Alanine (R01344, EC 2.6.1.21). Catalysed by D-alanine transaminase: PspKH34_30660.
* D-Glutamine => D-Glutamate. D-Glutamine + H2O <=> D-Glutamate + Ammonia (R01579, EC 3.5.1.2). Catalysed by glutaminase: glsA2 (PspKH34_13850); phosphoribosylformylglycinamidine synthase subunit PurQ / glutaminase: purQ (PspKH34_35380).
* D-Glutamate => UDP-N-acetylmuramoyl-L-alanyl-D-glutamate. ATP + UDP-N-acetylmuramoyl-L-alanine + D-Glutamate <=> ADP + Orthophosphate + UDP-N-acetylmuramoyl-L-alanyl-D-glutamate (R02783, EC 6.3.2.9). Catalysed by UDP-N-acetylmuramoylalanine--D-glutamate ligase: murD (PspKH34_27010).
* N-Acetyl-D-glutamate <=> N-Acetyl-L-glutamate (R13097, EC 5.1.1.25). Catalysed by L-Ala-D/L-Glu epimerase / N-acetyl-D-glutamate racemase: PspKH34_02240.
* L-Glutamate <=> D-Glutamate (R00260, EC 5.1.1.3). Catalysed by glutamate racemase: murI (PspKH34_08160).
* D-Phenylalanine <=> Phenylpyruvate. D-Phenylalanine + 2-Oxoglutarate <=> Phenylpyruvate + D-Glutamate (R01582, EC 2.6.1.21). Catalysed by D-alanine transaminase: PspKH34_30660.
* LL-2,6-Diaminoheptanedioate <=> meso-2,6-Diaminoheptanedioate (R02735, EC 5.1.1.7). Catalysed by diaminopimelate epimerase: dapF (PspKH34_05180).
* meso-2,6-Diaminoheptanedioate => L-Lysine. meso-2,6-Diaminoheptanedioate <=> L-Lysine + CO2 (R00451, EC 4.1.1.20). Catalysed by diaminopimelate decarboxylase: lysA (PspKH34_12080).
* D-Lysine => 6-Amino-2-oxohexanoate. D-Lysine + 2-Oxo acid <=> 6-Amino-2-oxohexanoate + D-Amino acid (R02851, EC 2.6.1.21). Catalysed by D-alanine transaminase: PspKH34_30660.
